AGORA2 Alloprevotella rava F0323: Cell wall biosynthesis
Organism: Alloprevotella rava F0323
24 reactions and 14 genes.

reaction | equation | compartment | EC | gene rule | PMID
PGAMT: phosphoglucosamine mutase | D-Glucosamine 1-phosphate <-> D-Glucosamine 6-phosphate | cytosol | 5.4.2.10 | HMPREF9332_RS02895 | -
TDPDRE: DTDP-4-Dehydrorhamnose 3, 5-Epimerase | dTDP-4-dehydro-6-deoxy-alpha-D-glucose(2-) -> dTDP-4-dehydro-6-deoxy-L-mannose(2-) | cytosol | 5.1.3.13 | HMPREF9332_RS01090 | -
TECA5S140: myristoyl-lipoteichoic acid synthesis (n=24), linked, N-acetylglucosamine substituted | Myristoyllipoteichoic acid (n=24), linked, unsubstituted + 24 UDP-N-acetyl-alpha-D-glucosamine(2-) <-> 24 H+ + Myristoyllipoteichoic acid (n=24), linked, N-acetyl-D-glucosamine + 24 UDP | cytosol | 2.7.8.- | HMPREF9332_RS07490 | -
TECA5S160: palmitoyl-lipoteichoic acid synthesis (n=24), linked, N-acetylglucosamine substituted | Palmitoyllipoteichoic acid (n=24), linked, unsubstituted + 24 UDP-N-acetyl-alpha-D-glucosamine(2-) <-> 24 H+ + Palmitoyllipoteichoic acid (n=24), linked, N-acetyl-D-glucosamine + 24 UDP | cytosol | 2.7.8.- | HMPREF9332_RS07490 | -
TECA5S180: stearoyl-lipoteichoic acid synthesis (n=24), linked, N-acetylglucosamine substituted | Stearoyllipoteichoic acid (n=24), linked, unsubstituted + 24 UDP-N-acetyl-alpha-D-glucosamine(2-) <-> 24 H+ + Stearoyllipoteichoic acid (n=24), linked, N-acetyl-D-glucosamine + 24 UDP | cytosol | 2.7.8.- | HMPREF9332_RS07490 | -
TECA5SAI15: anteisopentadecanoyl-lipoteichoic acid synthesis (n=24), linked, N-acetylglucosamine substituted | Anteisopentadecanoyllipoteichoic acid (n=24), linked, unsubstituted + 24 UDP-N-acetyl-alpha-D-glucosamine(2-) <-> Anteisopentadecanoyllipoteichoic acid (n=24), linked, N-acetyl-D-glucosamine + 24 H+ + 24 UDP | cytosol | 2.7.8.- | HMPREF9332_RS07490 | -
TECA5SAI17: anteisoheptadecanoyl-lipoteichoic acid synthesis (n=24), linked, N-acetylglucosamine substituted | Anteisoheptadecanoyllipoteichoic acid (n=24), linked, unsubstituted + 24 UDP-N-acetyl-alpha-D-glucosamine(2-) <-> Anteisoheptadecanoyllipoteichoic acid (n=24), linked, N-acetyl-D-glucosamine + 24 H+ + 24 UDP | cytosol | 2.7.8.- | HMPREF9332_RS07490 | -
TECA5SI14: isotetradecanoyl-lipoteichoic acid synthesis (n=24), linked, N-acetylglucosamine substituted | Isotetradecanoyllipoteichoic acid (n=24), linked, unsubstituted + 24 UDP-N-acetyl-alpha-D-glucosamine(2-) <-> 24 H+ + Isotetradecanoyllipoteichoic acid (n=24), linked, N-acetyl-D-glucosamine + 24 UDP | cytosol | 2.7.8.- | HMPREF9332_RS07490 | -
TECA5SI15: isopentadecanoyl-lipoteichoic acid synthesis (n=24), linked, N-acetylglucosamine substituted | Isopentadecanoyllipoteichoic acid (n=24), linked, unsubstituted + 24 UDP-N-acetyl-alpha-D-glucosamine(2-) <-> 24 H+ + Isopentadecanoyllipoteichoic acid (n=24), linked, N-acetyl-D-glucosamine + 24 UDP | cytosol | 2.7.8.- | HMPREF9332_RS07490 | -
TECA5SI16: isohexadecanoyl-lipoteichoic acid synthesis (n=24), linked, N-acetylglucosamine substituted | Isohexadecanoyllipoteichoic acid (n=24), linked, unsubstituted + 24 UDP-N-acetyl-alpha-D-glucosamine(2-) <-> 24 H+ + Isohexadecanoyllipoteichoic acid (n=24), linked, N-acetyl-D-glucosamine + 24 UDP | cytosol | 2.7.8.- | HMPREF9332_RS07490 | -
TECA5SI17: isoheptadecanoyl-lipoteichoic acid synthesis (n=24), linked, N-acetylglucosamine substituted | Isoheptadecanoyllipoteichoic acid (n=24), linked, unsubstituted + 24 UDP-N-acetyl-alpha-D-glucosamine(2-) <-> 24 H+ + Isoheptadecanoyllipoteichoic acid (n=24), linked, N-acetyl-D-glucosamine + 24 UDP | cytosol | 2.7.8.- | HMPREF9332_RS07490 | -
UAPGR: UDP-N-acetylenolpyruvoylglucosamine reductase | H+ + NADPH + UDP-N-acetyl-3-O-(1-carboxyvinyl)-D-glucosamine -> NADP+ + UDP-N-acetylmuramate | cytosol | 1.1.1.158 | HMPREF9332_RS07575 or HMPREF9332_RS01835 | -
UAMAS: UDP-N-acetylmuramoyl-L-alanine synthetase | L-alanine + ATP + UDP-N-acetylmuramate -> ADP + H+ + phosphate + UDP-N-acetylmuramoyl-L-alanine | cytosol | 6.3.2.8 | HMPREF9332_RS06560 | -
UAMAGS: UDP-N-acetylmuramoyl-L-alanyl-D-glutamate synthetase | ATP + D-Glutamate + UDP-N-acetylmuramoyl-L-alanine -> ADP + H+ + phosphate + UDP-N-acetylmuramoyl-L-alanyl-D-glutamate | cytosol | 6.3.2.9 | HMPREF9332_RS06820 | -
UAAGDS: UDP-N-acetylmuramoyl-L-alanyl-D-glutamyl-meso-2,6-diaminopimelate synthetase | meso-2,6-Diaminoheptanedioate + ATP + UDP-N-acetylmuramoyl-L-alanyl-D-glutamate -> ADP + H+ + phosphate + UDP-N-acetylmuramoyl-L-alanyl-D-gamma-glutamyl-meso-2,6-diaminopimelate | cytosol | 6.3.2.13 | HMPREF9332_RS06810 | -
UGMDDS: UDP-N-acetylmuramoyl-L-alanyl-D-glutamyl-meso-2,6-diaminopimeloyl-D-alanyl-D-alanine synthetase | D-Alanyl-D-alanine + ATP + UDP-N-acetylmuramoyl-L-alanyl-D-gamma-glutamyl-meso-2,6-diaminopimelate -> ADP + H+ + phosphate + UDP-N-acetylmuramoyl-L-alanyl-D-glutamyl-meso-2,6-diaminopimeloyl-D-alanyl-D-alanine | cytosol | 6.3.2.15 | - | -
PAPPT3: phospho-N-acetylmuramoyl-pentapeptide-transferase (meso-2,6-diaminopimelate) | Undecaprenyl phosphate + UDP-N-acetylmuramoyl-L-alanyl-D-glutamyl-meso-2,6-diaminopimeloyl-D-alanyl-D-alanine -> Undecaprenyl-diphospho-N-acetylmuramoyl-L-alanyl-D-glutamyl-meso-2,6-diaminopimeloyl-D-alanyl-D-alanine + UMP | cytosol | 2.7.8.13 | HMPREF9332_RS06815 | -
UAGPT3: UDP-N-acetylglucosamine-N-acetylmuramyl-(pentapeptide)pyrophosphoryl-undecaprenol N-acetylglucosamine transferase | UDP-N-acetyl-alpha-D-glucosamine(2-) + Undecaprenyl-diphospho-N-acetylmuramoyl-L-alanyl-D-glutamyl-meso-2,6-diaminopimeloyl-D-alanyl-D-alanine -> H+ + Undecaprenyl-diphospho-N-acetylmuramoyl-(N-acetylglucosamine)-L-ala-D-glu-meso-2,6-diaminopimeloyl-D-ala-D-ala + UDP | cytosol | 2.4.1.227 | HMPREF9332_RS06565 | -
PEPGLY: Peptidoglycan subunit synthesis | Peptidoglycan polymer (n-1 subunits) + H+ + Undecaprenyl-diphospho-N-acetylmuramoyl-(N-acetylglucosamine)-L-ala-D-glu-meso-2,6-diaminopimeloyl-D-ala-D-ala -> Peptidoglycan polymer (n subunits) + CO2 + Undecaprenyl diphosphate | cytosol | - | HMPREF9332_RS09110 | -
UDCPDP: undecaprenyl-diphosphatase | H2O + Undecaprenyl diphosphate -> H+ + phosphate + Undecaprenyl phosphate | cytosol | 3.6.1.27 | HMPREF9332_RS07290 | -
ACGAMT: UDP-N-acetylglucosamine:undecaprenylphosphate N-acetylglucosamine -1-phosphate transferase | UDP-N-acetyl-alpha-D-glucosamine(2-) + Undecaprenyl phosphate -> UMP + Undecaprenyl diphospho N-acetyl-glucosamine | cytosol | 2.7.8.33 | HMPREF9332_RS07490 | -
PAPPT2: phospho-N-acetylmuramoyl-pentapeptide-transferase (gamma-glutamate) | UDP-N-acetylmuramoyl-L-alanyl-gamma-D-glutamyl-L-lysyl-D-alanyl-D-alanine + Undecaprenyl phosphate -> Undecaprenyl-diphospho-N-acetylmuramoyl-L-alanyl-gamma-D-glutamyl-L-lysyl-D-alanyl-D-alanine + UMP | cytosol | 2.7.8.13 | HMPREF9332_RS06815 | -
UAGPT2: UDP-N-acetylglucosamine-N-acetylmuramyl-(pentapeptide)pyrophosphoryl-undecaprenol N-acetylglucosamine transferase | Undecaprenyl-diphospho-N-acetylmuramoyl-L-alanyl-gamma-D-glutamyl-L-lysyl-D-alanyl-D-alanine + UDP-N-acetyl-alpha-D-glucosamine(2-) -> H+ + Undecaprenyl-diphospho-N-acetylmuramoyl-(N-acetylglucosamine)-L-alanyl-gamma-D-glutamyl-L-lysyl-D-alanyl-D-alanine + UDP | cytosol | 2.4.1.227 | HMPREF9332_RS06565 | -
UDCPDPS: Undecaprenyl diphosphate synthase | Farnesyl diphosphate + 8 Isopentenyl diphosphate -> 8 Diphosphate + Undecaprenyl diphosphate | cytosol | 2.5.1.31 | HMPREF9332_RS05875 or HMPREF9332_RS08115 | -